Agmatine biosynthesis in Mariprofundus ferrinatatus

Class: Amine and polyamine biosynthesis. Proteins placed by automatic annotation (unreviewed entries).

Sub-pathway: agmatine from L-arginine
Step 1 of 1: arginine decarboxylase (EC 4.1.1.19). Genes: speA (Ga0123462_0413, A0A2K8L1V4)
  L-arginine + H(+) = agmatine + CO2 [RHEA:17641]
